S-adenosyl-L-methionine biosynthesis in Paenibacillus anaericanus

Class: Amino-acid biosynthesis. Proteins placed by automatic annotation (unreviewed entries).

Sub-pathway: S-adenosyl-L-methionine from L-methionine
Step 1 of 1: methionine adenosyltransferase (EC 2.5.1.6). Genes: metK (EJP82_21050, A0A433Y490)
  L-methionine + ATP + H2O = S-adenosyl-L-methionine + phosphate + diphosphate [RHEA:21080]
